ABC transporters - Suttonella sp. R2A3
KEGG pathway sutr02010
Organism: Suttonella sp. R2A3 (Prokaryotes > Bacteria > other Gammaproteobacteria > Suttonella)
Derived from the reference map by orthology, which does not show that the pathway is active here.
Class: Environmental Information Processing > Membrane transport

The ATP-binding cassette (ABC) transporters form one of the largest known protein families, and are widespread in bacteria, archaea, and eukaryotes. They couple ATP hydrolysis to active transport of a wide variety of substrates such as ions, sugars, lipids, sterols, peptides, proteins, and drugs. The structure of a prokaryotic ABC transporter usually consists of three components; typically two integral membrane proteins each having six transmembrane segments, two peripheral proteins that bind and hydrolyze ATP, and a periplasmic (or lipoprotein) substrate-binding protein. Many of the genes for the three components form operons as in fact observed in many bacterial and archaeal genomes. On the other hand, in a typical eukaryotic ABC transporter, the membrane spanning protein and the ATP-binding protein are fused, forming a multi-domain protein with the membrane-spanning domain (MSD) and the nucleotide-binding domain (NBD).

[Interactions and regulation (reference wiring, genes placed by orthology)]
- Orthophosphate is linked to the complex of pstB + pstA + pstC + L0B52_01275 [pstS] (relation type not given).
- Alkanesulfonate is linked to L0B52_02110 [ssuB] (relation type not given).
- 4-Amino-5-hydroxymethyl-2-methylpyrimidine/N-Formyl-4-amino-5-aminomethyl-2-methylpyrimidine is linked to the complex of L0B52_03795 [thiZ] + L0B52_03800 [thiX] (relation type not given).
- Thiamine is linked to the complex of L0B52_08740 [thiQ] + L0B52_08745 [thiP] + L0B52_08750 [thiB] (relation type not given).
- Fe3+ is linked to the complex of L0B52_05670 [afuC] + L0B52_05665 [afuB] + L0B52_05660 [afuA] (relation type not given).
- L-Amino acid is linked to the complex of L0B52_02640 [aapP] + L0B52_02635 [aapM] + L0B52_02630 [aapQ] + L0B52_00865 [aapJ] (relation type not given).
- Lipoprotein is linked to the complex of L0B52_08500 [lolD] + L0B52_08505 [lolC_E_F] (relation type not given).
- L-Arginine/L-Ornithine is linked to the complex of L0B52_01925 [aotP]/L0B52_01915 [aotP] + L0B52_01910 [aotM] + L0B52_01905 [aotJ]/L0B52_01920 [aotJ] (relation type not given).
- Lipopolysaccharide is linked to the complex of lptB + lptG + lptF (relation type not given).
- Heme is linked to the complex of ccmA + L0B52_00930 [ccmB] + ccmC (relation type not given).
- Betaine/Choline/L-Proline is linked to the complex of L0B52_08855 [proV] + L0B52_08860 [proW] + L0B52_08865 [proX] (relation type not given).
- L-Valine/L-Leucine/L-Isoleucine is linked to the complex of L0B52_08540 [livF] + livG + livM + livH + L0B52_08560 [livK] (relation type not given).
- D-Methionine is linked to the complex of L0B52_02695 [metN] + L0B52_02700 [metI] + L0B52_02705 [metQ] (relation type not given).
- Oligopeptide is linked to the complex of L0B52_03175 [oppF] + L0B52_03180 [oppC] + oppB + L0B52_03190 [oppA] (relation type not given).
- Phospholipid is linked to the complex of L0B52_09545 [mlaF] + mlaE + L0B52_09560 [mlaC] + mlaD + L0B52_09565 [mlaB] (relation type not given).
- Zinc cation is linked to the complex of L0B52_03675 [znuC] + L0B52_03680 [znuB] + L0B52_06680 [znuA] (relation type not given).
- Fe2+/Manganese is linked to the complex of L0B52_00445 [sitD] + L0B52_00440 [sitC] + L0B52_00430 [sitA] (relation type not given).
- sn-Glycerol 3-phosphate is linked to the complex of ugpC/L0B52_00120 [ugpC] + L0B52_00135 [ugpE]/L0B52_05790 [ugpE] + L0B52_00130 [ugpA]/L0B52_05785 [ugpA] + L0B52_00125 [ugpB]/L0B52_05780 [ugpB] (relation type not given).

[Genes]
- L0B52_02110: ABC transporter ATP-binding protein [K15555; EC 7.6.2.14]
- L0B52_03800: ABC transporter permease [K15599]
- L0B52_03795: ABC transporter ATP-binding protein [K15600]
- L0B52_05660: Fe(3+) ABC transporter substrate-binding protein [K02012]
- L0B52_05665: iron ABC transporter permease [K02011]
- L0B52_05670: ABC transporter ATP-binding protein [K02010; EC 7.2.2.7]
- L0B52_08750: thiamine ABC transporter substrate-binding protein [K02064]
- L0B52_08745: ABC transporter permease subunit [K02063]
- L0B52_08740: ATP-binding cassette domain-containing protein [K02062; EC 7.6.2.15]
- L0B52_08865: ABC transporter substrate-binding protein [K02002]
- L0B52_08860: proline/glycine betaine ABC transporter permease [K02001]
- L0B52_08855: glycine betaine/L-proline ABC transporter ATP-binding protein [K02000; EC 7.6.2.9]
- L0B52_09560: ABC transporter substrate-binding protein [K07323]
- mlaD (L0B52_09555): outer membrane lipid asymmetry maintenance protein MlaD [K02067]
- mlaE (L0B52_09550): lipid asymmetry maintenance ABC transporter permease subunit MlaE [K02066]
- L0B52_09565: STAS domain-containing protein [K07122]
- L0B52_09545: ABC transporter ATP-binding protein [K02065]
- L0B52_00125: ABC transporter substrate-binding protein [K05813]
- L0B52_05780: extracellular solute-binding protein [K05813]
- L0B52_00130: sugar ABC transporter permease [K05814]
- L0B52_05785: ABC transporter permease subunit [K05814]
- L0B52_00135: carbohydrate ABC transporter permease [K05815]
- L0B52_05790: ABC transporter permease subunit [K05815]
- L0B52_00120: ABC transporter ATP-binding protein [K05816; EC 7.6.2.10]
- ugpC (L0B52_05795): sn-glycerol-3-phosphate ABC transporter ATP-binding protein UgpC [K05816; EC 7.6.2.10]
- L0B52_01275: substrate-binding domain-containing protein [K02040]
- pstC (L0B52_01270): phosphate ABC transporter permease subunit PstC [K02037]
- pstA (L0B52_01265): phosphate ABC transporter permease PstA [K02038]
- pstB (L0B52_01260): phosphate ABC transporter ATP-binding protein PstB [K02036; EC 7.3.2.1]
- L0B52_00865: amino acid ABC transporter substrate-binding protein [K09969]
- L0B52_02630: ABC transporter permease subunit [K09970]
- L0B52_02635: amino acid ABC transporter permease [K09971]
- L0B52_02640: amino acid ABC transporter ATP-binding protein [K09972; EC 7.4.2.1]
- L0B52_01905: transporter substrate-binding domain-containing protein [K10022]
- L0B52_01920: transporter substrate-binding domain-containing protein [K10022]
- L0B52_01910: ABC transporter permease subunit [K10023]
- L0B52_01925: ATP-binding cassette domain-containing protein [K10025; EC 7.4.2.1]
- L0B52_01915: ABC transporter permease subunit [K10025; EC 7.4.2.1]
- L0B52_08560: high-affinity branched-chain amino acid ABC transporter substrate-binding protein [K01999]
- livH (L0B52_08555): high-affinity branched-chain amino acid ABC transporter permease LivH [K01997]
- livM (L0B52_08550): high-affinity branched-chain amino acid ABC transporter permease LivM [K01998]
- livG (L0B52_08545): high-affinity branched-chain amino acid ABC transporter ATP-binding protein LivG [K01995]
- L0B52_08540: ABC transporter ATP-binding protein [K01996]
- L0B52_02705: MetQ/NlpA family ABC transporter substrate-binding protein [K02073]
- L0B52_02700: ABC transporter permease [K02072]
- L0B52_02695: methionine ABC transporter ATP-binding protein [K02071]
- L0B52_03190: peptide ABC transporter substrate-binding protein [K15580]
- oppB (L0B52_03185): oligopeptide ABC transporter permease OppB [K15581]
- L0B52_03180: ABC transporter permease subunit [K15582]
- L0B52_03175: ABC transporter ATP-binding protein [K10823]
- L0B52_06680: zinc ABC transporter substrate-binding protein [K09815]
- L0B52_03680: metal ABC transporter permease [K09816]
- L0B52_03675: metal ABC transporter ATP-binding protein [K09817; EC 7.2.2.20]
- L0B52_00430: metal ABC transporter substrate-binding protein [K11604]
- L0B52_00440: metal ABC transporter permease [K11605]
- L0B52_00445: metal ABC transporter permease [K11606]
- L0B52_08505: lipoprotein-releasing ABC transporter permease subunit [K09808]
- L0B52_08500: ATP-binding cassette domain-containing protein [K09810; EC 7.6.2.-]
- ccmD (L0B52_00970): heme exporter protein CcmD [K02196]
- ccmC (L0B52_00975): heme ABC transporter permease CcmC [K02195]
- L0B52_00930: heme exporter protein CcmB [K02194]
- ccmA (L0B52_00935): heme ABC exporter ATP-binding protein CcmA [K02193; EC 7.6.2.5]
- lptF (L0B52_06455): LPS export ABC transporter permease LptF [K07091]
- lptG (L0B52_06460): LPS export ABC transporter permease LptG [K11720]
- lptB (L0B52_00200): LPS export ABC transporter ATP-binding protein [K06861; EC 7.5.2.5]
- L0B52_02990: ABC transporter ATP-binding protein/permease [K14698; EC 7.-.-.-]
- L0B52_03000: ABC transporter ATP-binding protein/permease [K14699; EC 7.-.-.-]
- msbA (L0B52_05510): lipid A export permease/ATP-binding protein MsbA [K11085; EC 7.5.2.6]
- L0B52_03825: ABC transporter ATP-binding protein/permease [K18893]
- L0B52_04145: type I secretion system permease/ATPase [K12541]
- L0B52_00630: ATP-binding cassette domain-containing protein [K16012]
- cydD (L0B52_00625): thiol reductant ABC exporter subunit CydD [K16013]
- L0B52_05370: MacB family efflux pump subunit [K05685; EC 7.6.2.-]
